Organism: Candidatus Weimeria bifida. Proteins placed by automatic annotation (unreviewed entries).

Member: glycerol-3-phosphate dehydrogenase [NAD(P)(+)] (EC 1.1.1.94); glycerol-3-phosphate dehydrogenase (NAD(+)) (EC 1.1.1.8). Genes: gpsA (FRC54_00965, A0A6N7IWC7)
  sn-glycerol 3-phosphate + NAD(+) = dihydroxyacetone phosphate + NADH + H(+) [RHEA:11092]
  sn-glycerol 3-phosphate + NADP(+) = dihydroxyacetone phosphate + NADPH + H(+) [RHEA:11096]

Pathway: glycerophospholipid metabolism (membrane lipid metabolism) in Candidatus Weimeria bifida.
